Pantothenate and CoA biosynthesis - Herbaspirillum seropedicae SmR1
KEGG pathway hse00770
Organism: Herbaspirillum seropedicae SmR1 (Prokaryotes > Bacteria > Betaproteobacteria > Herbaspirillum)
Genes are placed on KEGG's reference pathway by orthology. The organism may not use every step.
Class: Metabolism > Metabolism of cofactors and vitamins

Pantothenate biosynthesis, valine/L-aspartate => pantothenate (module M00119, complete in this genome)
Step 1: L-Valine <=> 3-Methyl-2-oxobutanoic acid. L-Valine + 2-Oxoglutarate <=> 3-Methyl-2-oxobutanoic acid + L-Glutamate (R01214, EC 2.6.1.42). Catalysed by branched-chain amino acid aminotransferase: ilvE (Hsero_0667).
Step 2: 3-Methyl-2-oxobutanoic acid => 2-Dehydropantoate. 5,10-Methylenetetrahydrofolate + 3-Methyl-2-oxobutanoic acid + H2O <=> Tetrahydrofolate + 2-Dehydropantoate (R01226, EC 2.1.2.11). Catalysed by 3-methyl-2-oxobutanoate hydroxymethyltransferase: panB (Hsero_0617).
Step 3: 2-Dehydropantoate <=> (R)-Pantoate. (R)-Pantoate + NADP+ <=> 2-Dehydropantoate + NADPH + H+ (R02472, EC 1.1.1.169). Catalysed by 2-dehydropantoate 2-reductase: Hsero_1850, Hsero_1147, Hsero_1353.
Step 4: New starting compound: L-Aspartate => beta-Alanine. L-Aspartate <=> beta-Alanine + CO2 (R00489, EC 4.1.1.11). Catalysed by aspartate 1-decarboxylase: panD (Hsero_0697).
Step 5: (R)-Pantoate + beta-Alanine => Pantothenate. ATP + (R)-Pantoate + beta-Alanine <=> AMP + Diphosphate + Pantothenate (R02473, EC 6.3.2.1). Catalysed by pantoate--beta-alanine ligase: panC (Hsero_3093).

Coenzyme A biosynthesis, pantothenate => CoA (module M00120, complete in this genome)
Step 1: Pantothenate => D-4'-Phosphopantothenate. ATP + Pantothenate <=> ADP + D-4'-Phosphopantothenate (R03018, EC 2.7.1.33). Catalysed by type III pantothenate kinase: Hsero_4303.
Step 2: D-4'-Phosphopantothenate => (R)-4'-Phosphopantothenoyl-L-cysteine. CTP + D-4'-Phosphopantothenate + L-Cysteine <=> CMP + Diphosphate + (R)-4'-Phosphopantothenoyl-L-cysteine (R04231, EC 6.3.2.5). Catalysed by phosphopantothenoylcysteine decarboxylase / phosphopantothenate---cysteine ligase: coaBC (Hsero_1402).
Step 3: (R)-4'-Phosphopantothenoyl-L-cysteine => Pantetheine 4'-phosphate. (R)-4'-Phosphopantothenoyl-L-cysteine <=> Pantetheine 4'-phosphate + CO2 (R03269, EC 4.1.1.36). Catalysed by phosphopantothenoylcysteine decarboxylase / phosphopantothenate---cysteine ligase: coaBC.
Step 4: Pantetheine 4'-phosphate <=> Dephospho-CoA. ATP + Pantetheine 4'-phosphate <=> Diphosphate + Dephospho-CoA (R03035, EC 2.7.7.3). Catalysed by pantetheine-phosphate adenylyltransferase: kdtB (Hsero_4141).
Step 5: Dephospho-CoA => CoA. ATP + Dephospho-CoA <=> ADP + CoA (R00130, EC 2.7.1.24). Catalysed by dephospho-CoA kinase: coaE (Hsero_0354).

Further reactions
  3-Aminopropanal => beta-Alanine. 3-Aminopropanal + NAD+ + H2O <=> beta-Alanine + NADH + H+ (R00904, EC 1.2.1.3). Catalysed by aldehyde dehydrogenase (NAD+): Hsero_1022, Hsero_2254, Hsero_0960, betB (Hsero_1138).
  CoA + Apo-[acyl-carrier protein] => Acyl-carrier protein + Adenosine 3',5'-bisphosphate. CoA + Apo-[acyl-carrier protein] <=> Adenosine 3',5'-bisphosphate + Acyl-carrier protein (R01625, EC 2.7.8.7, 2.7.8.-). Catalysed by holo-[acyl-carrier protein] synthase: acpS (Hsero_1940); 4'-phosphopantetheinyl transferase: Hsero_2341, Hsero_3718.
  Pyruvate => (S)-2-Acetolactate. (S)-2-Acetolactate + CO2 <=> 2 Pyruvate (R00226, EC 2.2.1.6). Catalysed by acetolactate synthase I/II/III large subunit: Hsero_3951, ilvI (Hsero_1735); acetolactate synthase I/III small subunit: ilvH (Hsero_1736).
  (S)-2-Acetolactate => (R)-2,3-Dihydroxy-3-methylbutanoate. (R)-2,3-Dihydroxy-3-methylbutanoate + NADP+ <=> (S)-2-Acetolactate + NADPH + H+ (R04439, EC 1.1.1.86). Catalysed by ketol-acid reductoisomerase: ilvC (Hsero_3806), ilvC (Hsero_1737).
  (R)-2,3-Dihydroxy-3-methylbutanoate => 3-Methyl-2-oxobutanoic acid. (R)-2,3-Dihydroxy-3-methylbutanoate <=> 3-Methyl-2-oxobutanoic acid + H2O (R04441, EC 4.2.1.9). Catalysed by dihydroxy-acid dehydratase: Hsero_0532.
  3-Ureidopropionate => beta-Alanine. 3-Ureidopropionate + H2O <=> beta-Alanine + CO2 + Ammonia (R00905, EC 3.5.1.6). Catalysed by beta-ureidopropionase / N-carbamoyl-L-amino-acid hydrolase: Hsero_4654.
  Pantetheine => Pantetheine 4'-phosphate. ATP + Pantetheine <=> ADP + Pantetheine 4'-phosphate (R02971, EC 2.7.1.33). Catalysed by type III pantothenate kinase: Hsero_4303.
  N-((R)-Pantothenoyl)-L-cysteine => (R)-4'-Phosphopantothenoyl-L-cysteine. ATP + N-((R)-Pantothenoyl)-L-cysteine <=> ADP + (R)-4'-Phosphopantothenoyl-L-cysteine (R04391, EC 2.7.1.33). Catalysed by type III pantothenate kinase: Hsero_4303.

Modules complete in this genome
  Valine/isoleucine biosynthesis, pyruvate => valine / 2-oxobutanoate => isoleucine (M00019)
  Pantothenate biosynthesis, valine/L-aspartate => pantothenate (M00119)
  Coenzyme A biosynthesis, pantothenate => CoA (M00120)
